L-lysine biosynthesis via AAA pathway in Exophiala spinifera

Class: Amino-acid biosynthesis. Proteins placed by automatic annotation (unreviewed entries).

Sub-pathway: L-alpha-aminoadipate from 2-oxoglutarate
Step 1 of 5: homocitrate synthase (EC 2.3.3.14). Genes: PV08_06780 (A0A0D2BS27)
  acetyl-CoA + 2-oxoglutarate + H2O = (2R)-homocitrate + CoA + H(+) [RHEA:12929]
Step 3 of 5: homoaconitate hydratase (EC 4.2.1.36). Genes: PV08_11222 (A0A0D2AUS1)
  (2R,3S)-homoisocitrate = cis-homoaconitate + H2O [RHEA:15485]

Sub-pathway: L-lysine from L-alpha-aminoadipate (fungal route)
Step 1 of 3: L-aminoadipate-semialdehyde dehydrogenase (EC 1.2.1.31); L-2-aminoadipate reductase (EC 1.2.1.95). Genes: PV08_05695 (A0A0D1YKV2)
  (S)-2-amino-6-oxohexanoate + NADP(+) + H2O = L-2-aminoadipate + NADPH + 2 H(+) [RHEA:12304]
  (S)-2-amino-6-oxohexanoate + AMP + diphosphate + NADP(+) = L-2-aminoadipate + NADPH + ATP + H(+) [RHEA:46936]
  (S)-2-amino-6-oxohexanoate + NAD(+) + H2O = L-2-aminoadipate + NADH + 2 H(+) [RHEA:12308]
Step 3 of 3: saccharopine dehydrogenase (NAD(+), L-lysine-forming) (EC 1.5.1.7). Genes: PV08_10389 (A0A0D2AXE4)
  L-saccharopine + NAD(+) + H2O = L-lysine + 2-oxoglutarate + NADH + H(+) [RHEA:12440]
